Organism: Nitrosomonas cryotolerans ATCC 49181. Proteins placed by automatic annotation (unreviewed entries).

Sub-pathway: CoA from (R)-pantothenate
Step 1 of 5: pantothenate kinase (EC 2.7.1.33). Genes: coaX (SAMN02743940_1241, A0A1N6HL36)
  (R)-pantothenate + ATP = (R)-4'-phosphopantothenate + ADP + H(+) [RHEA:16373]
Step 3 of 5: phosphopantothenoylcysteine decarboxylase (EC 4.1.1.36); phosphopantothenate--cysteine ligase (CTP) (EC 6.3.2.5). Genes: coaBC (SAMN02743940_2222, A0A1N6J0Q2)
  N-[(R)-4-phosphopantothenoyl]-L-cysteine + H(+) = (R)-4'-phosphopantetheine + CO2 [RHEA:16793]
  (R)-4'-phosphopantothenate + L-cysteine + CTP = N-[(R)-4-phosphopantothenoyl]-L-cysteine + CMP + diphosphate + H(+) [RHEA:19397]
Step 4 of 5: pantetheine-phosphate adenylyltransferase (EC 2.7.7.3). Genes: coaD (SAMN02743940_0234, A0A1N6FFW7)
  (R)-4'-phosphopantetheine + ATP + H(+) = 3'-dephospho-CoA + diphosphate [RHEA:19801]
Step 5 of 5: dephospho-CoA kinase (EC 2.7.1.24). Genes: coaE (SAMN02743940_0222, A0A1N6FER0)
  3'-dephospho-CoA + ATP = ADP + CoA + H(+) [RHEA:18245]

Pathway: coenzyme A biosynthesis (cofactor biosynthesis) in Nitrosomonas cryotolerans ATCC 49181.
